Organism: Naasia aerilata NBRC 108725, genome GCF_030296595.1 (Actinomycetota); 8 of 16 orthologous groups of one pathway present.

- RsmA, 16S rRNA A1518 and A1519 N6-dimethyltransferase RsmA/KsgA/DIM1 (COG0030; EC 2.1.1.182): QUE51_RS03105 (WP_286278148.1, 285 aa)
  adenosine(1518)/adenosine(1519) in 16S rRNA + 4 S-adenosyl-L-methionine = N(6)-dimethyladenosine(1518)/N(6)-dimethyladenosine(1519) in 16S rRNA + 4 S-adenosyl-L-homocysteine + 4 H(+)
- RsmC, 16S rRNA G1207 or 23S rRNA G1835 methylase RsmC/RlmG (COG2813; EC 2.1.1.172;EC 2.1.1.174): QUE51_RS16735 (WP_286277457.1, 201 aa)
  guanosine(1207) in 16S rRNA + S-adenosyl-L-methionine = N(2)-methylguanosine(1207) in 16S rRNA + S-adenosyl-L-homocysteine + H(+); guanosine(1835) in 23S rRNA + S-adenosyl-L-methionine = N(2)-methylguanosine(1835) in 23S rRNA + S-adenosyl-L-homocysteine + H(+)
- RsmD, 16S rRNA G966 N2-methylase RsmD (COG0742; EC 2.1.1.171): QUE51_RS10645 (WP_286276386.1, 187 aa)
  guanosine(966) in 16S rRNA + S-adenosyl-L-methionine = N(2)-methylguanosine(966) in 16S rRNA + S-adenosyl-L-homocysteine + H(+)
- RsmE, 16S rRNA U1498 N3-methylase RsmE (COG1385; EC 2.1.1.193): QUE51_RS12280 (WP_286276668.1, 245 aa)
  uridine(1498) in 16S rRNA + S-adenosyl-L-methionine = N(3)-methyluridine(1498) in 16S rRNA + S-adenosyl-L-homocysteine + H(+)
- RsmG, 16S rRNA G527 N7-methylase RsmG (COG0357; EC 2.1.1.170): QUE51_RS06195 (WP_286278711.1, 213 aa)
  guanosine(527) in 16S rRNA + S-adenosyl-L-methionine = N(7)-methylguanosine(527) in 16S rRNA + S-adenosyl-L-homocysteine
- RmsH, 16S rRNA C1402 N4-methylase RsmH (COG0275; EC 2.1.1.199): QUE51_RS15700 (WP_286277279.1, 329 aa)
  cytidine(1402) in 16S rRNA + S-adenosyl-L-methionine = N(4)-methylcytidine(1402) in 16S rRNA + S-adenosyl-L-homocysteine + H(+)
- RsuA, 16S rRNA U516 or 23S rRNA U2605 pseudouridylate synthase RsuA (COG1187; EC 5.4.99.19): QUE51_RS16395 (WP_286279443.1, 249 aa)
  uridine(516) in 16S rRNA = pseudouridine(516) in 16S rRNA
- YbeY, 16S rRNA maturation RNase YbeY (COG0319): QUE51_RS12295 (WP_286276669.1, 158 aa)
Not found in this genome: RsmB (COG0144), RsmI (COG0313), RimM (COG0806), IMP4 (COG2136), Nop10 (COG2260), Tsr3 (COG2042), GAR1 (COG3277), RlmE (COG0293)

Pathway or system: 16S rRNA modification.
